Target: C2h3orf80
Organism: Rattus norvegicus (translated from human by orthology)
Evidence: text mining, prediction, high-throughput screens or automatic expansion of pathway diagrams; not curated as such by hand
Identifier: F1MA06

Text-mined or predicted regulation:
Transcription factors without a cited paper, each regulates transcription of C2h3orf80: A6KC47 [PAZAR, DoRothEA confidence D]